# Insulin signaling pathway - Gymnogyps californianus (California condor)
KEGG pathway gcl04910
Organism: Gymnogyps californianus (California condor) (Eukaryotes > Animals > Birds > Accipitriformes)
Projected from a reference pathway through KEGG orthologs, so not all of it need apply to this organism.
Class: Organismal Systems > Endocrine system

Insulin binding to its receptor results in the tyrosine phosphorylation of insulin receptor substrates (IRS) by the insulin receptor tyrosine kinase (INSR). This allows association of IRSs with the regulatory subunit of phosphoinositide 3-kinase (PI3K). PI3K activates 3-phosphoinositide-dependent protein kinase 1 (PDK1), which activates Akt, a serine kinase. Akt in turn deactivates glycogen synthase kinase 3 (GSK-3), leading to activation of glycogen synthase (GYS) and thus glycogen synthesis. Activation of Akt also results in the translocation of GLUT4 vesicles from their intracellular pool to the plasma membrane, where they allow uptake of glucose into the cell. Akt also leads to mTOR-mediated activation of protein synthesis by eIF4 and p70S6K. The translocation of GLUT4 protein is also elicited through the CAP/Cbl/TC10 pathway, once Cbl is phosphorylated by INSR. Other signal transduction proteins interact with IRS including GRB2. GRB2 is part of the cascade including SOS, RAS, RAF and MEK that leads to activation of mitogen-activated protein kinase (MAPK) and mitogenic responses in the form of gene transcription. SHC is another substrate of INSR. When tyrosine phosphorylated, SHC associates with GRB2 and can thus activate the RAS/MAPK pathway independently of IRS-1.

Interactions and regulation (reference wiring, genes placed by orthology):
* SORBS1 binds FLOT2.
* RAPGEF1 binds CBL/CBLB.
* RAPGEF1 activates RHOQ.
* CRKL/CRK activates RHOQ.
* EXOC7 binds RHOQ.
* SOCS1/SOCS2/SOCS4 inhibits INSR by dephosphorylation.
* INSR activates SH2B2, CBL/CBLB, SHC2/SHC3/SHC4 and IRS1/IRS4/IRS2 by phosphorylation.
* SH2B2 activates and inhibits CBL/CBLB.
* IRS1/IRS4/IRS2 activates GRB2 and PIK3CA group (PIK3CA, PIK3CB, PIK3CD, PIK3R3, PIK3R2, PIK3R1, 127027915 [PIK3R1_2_3]).
* PIK3CA group activates PRKCZ/PRKCI, PDPK1 and the complex of RPTOR + MTOR via Phosphatidylinositol-3,4,5-trisphosphate.
* PRKCZ/PRKCI acts indirectly on SREBF1.
* SREBF1 indirectly activates ACACA/ACACB, FASN and HK2 group (HK2, GCK, 127017490 [HK], 127017516 [HK]).
* PDPK1 activates AKT3/AKT1 and RPS6KB1 by phosphorylation.
* PDPK1 activates PRKCZ/PRKCI by phosphorylation.
* AKT3/AKT1 activates PDE3B and the complex of RPTOR + MTOR by phosphorylation.
* AKT3/AKT1 inhibits FOXO1, GSK3B and TSC2 by phosphorylation.
* AKT3/AKT1 acts indirectly on PPP1CB group (PPP1CB, PPP1CC, PPP1R3B, PPP1R3C, PPP1R3D, PPP1R3A, 127021330 [PPP1R3], 127025263 [PPP1R3]).
* GSK3B inhibits GYS2 by phosphorylation.
* GYS2 activates Starch.
* FOXO1 dissociates from PPARGC1A.
* FOXO1 induces expression of G6PC2/G6PC3/G6PC1, 127027388 [FBP]/127027535 [FBP] and PCK1.
* PPP1CB group inhibits PHKG1 group (PHKG1, CALM2, CALM1, CALML4, PHKA2, PHKA1, PHKB, 127024976 [CALM]) by dephosphorylation.
* PPP1CB group activates GYS2 by dephosphorylation.
* PHKG1 group activates PYGB/PYGL by phosphorylation.
* PYGB/PYGL inhibits Starch.
* PDE3B inhibits 3',5'-Cyclic AMP.
* 3',5'-Cyclic AMP activates PRKACB group (PRKACB, PRKAR2A, PRKAR1B, PRKAR1A, PRKAR2B).
* The complex of RPTOR + MTOR activates RPS6KB1 by phosphorylation.
* The complex of RPTOR + MTOR inhibits EIF4EBP1 by phosphorylation.
* EIF4EBP1 inhibits EIF4E/EIF4E2.
* RPS6KB1 activates RPS6.
* GRB2 activates SOS1/SOS2.
* SOS1/SOS2 activates HRAS/KRAS/NRAS.
* HRAS/KRAS/NRAS activates BRAF/RAF1.
* BRAF/RAF1 activates MAP2K1/MAP2K2 by phosphorylation.
* MAP2K1/MAP2K2 activates MAPK1 by phosphorylation.
* MAPK1 activates MKNK1/MKNK2 by phosphorylation.
* MKNK1/MKNK2 activates EIF4E/EIF4E2 by phosphorylation.
* SHC2/SHC3/SHC4 activates GRB2.
* PTPN1 inhibits INSR and IRS1/IRS4/IRS2 by dephosphorylation.
* INPPL1 inhibits Phosphatidylinositol-3,4,5-trisphosphate.
* INPP5A inhibits Phosphatidylinositol-3,4,5-trisphosphate.
* PRKAA2 group (PRKAA2, PRKAA1, PRKAB2, PRKAB1, PRKAG3, PRKAG2) inhibits ACACA/ACACB by phosphorylation.
* INS activates INSR.
* MAPK10/MAPK8/MAPK9 inhibits IRS1/IRS4/IRS2 by phosphorylation.
* IKBKB inhibits IRS1/IRS4/IRS2 by phosphorylation.
* PTPRF inhibits INSR and IRS1/IRS4/IRS2 by dephosphorylation.
* PTPRF acts indirectly on SHC2/SHC3/SHC4.
* The complex of TSC2 + TSC1 inhibits RHEB.
* RHEB activates the complex of RPTOR + MTOR.

Genes:
* INS (127017343): insulin [K04526]
* INSR (127025531): insulin receptor [K04527; EC 2.7.10.1]
* IRS1 (127020000): insulin receptor substrate 1 [K16172]
* IRS4 (127019516): LOW QUALITY PROTEIN: insulin receptor substrate 4 [K07187]
* IRS2 (127022371): LOW QUALITY PROTEIN: insulin receptor substrate 2 [K07187]
* PIK3R3 (127018859): phosphatidylinositol 3-kinase regulatory subunit gamma isoform X1 [K02649]
* PIK3R2 (127025626): phosphatidylinositol 3-kinase regulatory subunit beta [K02649]
* PIK3R1 (127027101): phosphatidylinositol 3-kinase regulatory subunit alpha isoform X1 [K02649]
* 127027915: phosphatidylinositol 3-kinase regulatory subunit alpha-like isoform X1 [K02649]
* PIK3CA (127020225): phosphatidylinositol 4,5-bisphosphate 3-kinase catalytic subunit alpha isoform [K00922; EC 2.7.1.153]
* PIK3CB (127020286): phosphatidylinositol 4,5-bisphosphate 3-kinase catalytic subunit beta isoform [K00922; EC 2.7.1.153]
* PIK3CD (127024702): phosphatidylinositol 4,5-bisphosphate 3-kinase catalytic subunit delta isoform [K00922; EC 2.7.1.153]
* PDPK1 (127022208): 3-phosphoinositide-dependent protein kinase 1 [K06276; EC 2.7.11.1]
* AKT3 (127014696): RAC-gamma serine/threonine-protein kinase [K04456; EC 2.7.11.1]
* AKT1 (127016681): RAC-alpha serine/threonine-protein kinase isoform X1 [K04456; EC 2.7.11.1]
* GSK3B (127025086): glycogen synthase kinase-3 beta isoform X1 [K03083; EC 2.7.11.26]
* GYS2 (127023119): glycogen [starch] synthase, liver [K00693; EC 2.4.1.11]
* PPP1CB (127014111): serine/threonine-protein phosphatase PP1-beta catalytic subunit [K06269; EC 3.1.3.16]
* PPP1CC (127022875): serine/threonine-protein phosphatase PP1-gamma catalytic subunit [K06269; EC 3.1.3.16]
* PPP1R3B (127016319): protein phosphatase 1 regulatory subunit 3B [K07189]
* PPP1R3C (127017743): protein phosphatase 1 regulatory subunit 3C [K07189]
* 127021330: protein phosphatase 1 regulatory subunit 3E-like [K07189]
* PPP1R3D (127023337): protein phosphatase 1 regulatory subunit 3D [K07189]
* 127025263: protein phosphatase 1 regulatory subunit 3C-B-like [K07189]
* PPP1R3A (127029477): protein phosphatase 1 regulatory subunit 3A [K07189]
* PHKG1 (127024366): phosphorylase b kinase gamma catalytic chain, skeletal muscle/heart isoform [K00871; EC 2.7.11.19]
* PHKA2 (127014436): phosphorylase b kinase regulatory subunit alpha, liver isoform isoform X1 [K07190]
* PHKA1 (127019552): phosphorylase b kinase regulatory subunit alpha, skeletal muscle isoform isoform X1 [K07190]
* PHKB (127020969): phosphorylase b kinase regulatory subunit beta isoform X1 [K07190]
* CALM2 (127014019): calmodulin-2 [K02183]
* CALM1 (127017405): calmodulin-1 [K02183]
* CALML4 (127020752): calmodulin-like protein 4 [K02183]
* 127024976: calmodulin, striated muscle [K02183]
* PYGB (127015345): glycogen phosphorylase, brain form isoform X1 [K00688; EC 2.4.1.1]
* PYGL (127016939): glycogen phosphorylase, liver form isoform X1 [K00688; EC 2.4.1.1]
* PDE3B (127016579): cGMP-inhibited 3',5'-cyclic phosphodiesterase 3B [K13296; EC 3.1.4.17]
* PRKACB (127019058): cAMP-dependent protein kinase catalytic subunit beta isoform X1 [K04345; EC 2.7.11.11]
* PRKAR2A (127021458): cAMP-dependent protein kinase type II-alpha regulatory subunit [K04739]
* PRKAR1B (127022443): cAMP-dependent protein kinase type I-beta regulatory subunit [K04739]
* PRKAR1A (127023972): cAMP-dependent protein kinase type I-alpha regulatory subunit [K04739]
* PRKAR2B (127029587): cAMP-dependent protein kinase type II-beta regulatory subunit isoform X1 [K04739]
* PRKCZ (127024705): protein kinase C zeta type [K18952; EC 2.7.11.13]
* PRKCI (127020024): protein kinase C iota type [K06069; EC 2.7.11.13]
* FLOT2 (127024372): flotillin-2 isoform X1 [K07192]
* SH2B2 (127024549): SH2B adapter protein 2 [K07193]
* SORBS1 (127018078): sorbin and SH3 domain-containing protein 1 [K06086]
* CBL (127025802): E3 ubiquitin-protein ligase CBL isoform X1 [K04707; EC 2.3.2.27]
* CBLB (127016886): E3 ubiquitin-protein ligase CBL-B [K22517; EC 2.3.2.27]
* CRKL (127022833): crk-like protein isoform X1 [K04438]
* CRK (127024339): adapter molecule crk isoform X1 [K04438]
* RAPGEF1 (127023601): rap guanine nucleotide exchange factor 1 [K06277]
* RHOQ (127014490): rho-related GTP-binding protein RhoQ isoform X1 [K07194]
* EXOC7 (127023946): exocyst complex component 7 isoform X1 [K07195]
* SREBF1 (127022267): sterol regulatory element-binding protein 1 [K07197]
* ACACA (127024560): acetyl-CoA carboxylase 1 isoform X1 [K11262; EC 6.4.1.2, 6.3.4.14, 2.1.3.15]
* ACACB (127022704): LOW QUALITY PROTEIN: acetyl-CoA carboxylase 2 [K01946; EC 6.4.1.2, 6.3.4.14, 2.1.3.15]
* FASN (127023893): fatty acid synthase [K00665; EC 2.3.1.85]
* 127017490: hexokinase-1 isoform X1 [K00844; EC 2.7.1.1]
* 127017516: hexokinase HKDC1-like isoform X1 [K00844; EC 2.7.1.1]
* HK2 (127025342): hexokinase-2 isoform X1 [K00844; EC 2.7.1.1]
* GCK (127028242): hexokinase-4 [K12407; EC 2.7.1.2]
* PRKAA2 (127019155): 5'-AMP-activated protein kinase catalytic subunit alpha-2 [K07198; EC 2.7.11.31]
* PRKAA1 (127027368): 5'-AMP-activated protein kinase catalytic subunit alpha-1 isoform X1 [K07198; EC 2.7.11.31]
* PRKAB2 (127019203): 5'-AMP-activated protein kinase subunit beta-2 isoform X1 [K07199]
* PRKAB1 (127022798): 5'-AMP-activated protein kinase subunit beta-1 [K07199]
* PRKAG3 (127018338): 5'-AMP-activated protein kinase subunit gamma-3 isoform X1 [K07200]
* PRKAG2 (127029984): 5'-AMP-activated protein kinase subunit gamma-2 isoform X1 [K07200]
* FOXO1 (127025255): forkhead box protein O1 [K07201]
* PPARGC1A (127015775): peroxisome proliferator-activated receptor gamma coactivator 1-alpha [K07202]
* G6PC2 (127018312): glucose-6-phosphatase 2 isoform X1 [K01084; EC 3.1.3.9]
* G6PC3 (127026524): glucose-6-phosphatase 3 [K01084; EC 3.1.3.9]
* G6PC1 (127026538): glucose-6-phosphatase catalytic subunit 1 [K01084; EC 3.1.3.9]
* 127027388: fructose-1,6-bisphosphatase 1 [K03841; EC 3.1.3.11]
* 127027535: fructose-1,6-bisphosphatase isozyme 2 [K03841; EC 3.1.3.11]
* PCK1 (127023367): phosphoenolpyruvate carboxykinase, cytosolic [GTP] [K01596; EC 4.1.1.32]
* MTOR (127024647): serine/threonine-protein kinase mTOR isoform X1 [K07203; EC 2.7.11.1]
* RPTOR (127023955): regulatory-associated protein of mTOR isoform X1 [K07204]
* RPS6KB1 (127024265): ribosomal protein S6 kinase beta-1 isoform X1 [K04688; EC 2.7.11.1]
* RPS6 (127027330): 40S ribosomal protein S6 [K02991]
* EIF4EBP1 (127025332): LOW QUALITY PROTEIN: eukaryotic translation initiation factor 4E-binding protein 1 [K07205]
* EIF4E (127015458): eukaryotic translation initiation factor 4E [K03259]
* EIF4E2 (127020033): eukaryotic translation initiation factor 4E type 2 isoform X1 [K03259]
* TSC1 (127023806): hamartin isoform X1 [K07206]
* TSC2 (127022241): LOW QUALITY PROTEIN: tuberin [K07207]
* RHEB (127013415): GTP-binding protein Rheb isoform X1 [K07208]
* SHC2 (127025457): SHC-transforming protein 2 [K17447]
* SHC3 (127027510): SHC-transforming protein 3 [K17448]
* SHC4 (127020528): SHC-transforming protein 4 isoform X1 [K17449]
* GRB2 (127024217): growth factor receptor-bound protein 2 [K04364]
* SOS1 (127014152): son of sevenless homolog 1 isoform X1 [K03099]
* SOS2 (127016829): son of sevenless homolog 2 isoform X1 [K03099]
* HRAS (127016479): GTPase HRas [K02833]
* KRAS (127028489): GTPase KRas isoform X1 [K07827]
* NRAS (127026157): GTPase NRas [K07828]
* BRAF (127014379): serine/threonine-protein kinase B-raf isoform X1 [K04365; EC 2.7.11.1]
* RAF1 (127021590): RAF proto-oncogene serine/threonine-protein kinase isoform X1 [K04366; EC 2.7.11.1]
* MAP2K1 (127020580): dual specificity mitogen-activated protein kinase kinase 1 [K04368; EC 2.7.12.2]
* MAP2K2 (127025478): dual specificity mitogen-activated protein kinase kinase 2 [K04369; EC 2.7.12.2]
* MAPK1 (127022713): mitogen-activated protein kinase 1 [K04371; EC 2.7.11.24]
* MKNK1 (127019215): MAP kinase-interacting serine/threonine-protein kinase 1 isoform X1 [K04372; EC 2.7.11.1]
* MKNK2 (127025420): MAP kinase-interacting serine/threonine-protein kinase 2 isoform X1 [K04372; EC 2.7.11.1]
* SOCS1 (127022495): suppressor of cytokine signaling 1 [K04694]
* SOCS2 (127024030): suppressor of cytokine signaling 2 [K04695]
* SOCS4 (127016739): suppressor of cytokine signaling 4 [K04697]
* PTPN1 (127023234): tyrosine-protein phosphatase non-receptor type 1 isoform X1 [K05696; EC 3.1.3.48]
* PTPRF (127019397): LOW QUALITY PROTEIN: receptor-type tyrosine-protein phosphatase F [K05695; EC 3.1.3.48]
* MAPK10 (127015438): mitogen-activated protein kinase 10 isoform X1 [K04440; EC 2.7.11.24]
* MAPK8 (127017578): mitogen-activated protein kinase 8 isoform X1 [K04440; EC 2.7.11.24]
* MAPK9 (127022185): mitogen-activated protein kinase 9 isoform X1 [K04440; EC 2.7.11.24]
* IKBKB (127025388): inhibitor of nuclear factor kappa-B kinase subunit beta isoform X1 [K07209; EC 2.7.11.10]
* INPPL1 (127019562): LOW QUALITY PROTEIN: phosphatidylinositol 3,4,5-trisphosphate 5-phosphatase 2 [K15909; EC 3.1.3.86]
* INPP5A (127017717): inositol polyphosphate-5-phosphatase A [K01106; EC 3.1.3.56]

Compounds on the reference map, across all species:
D-Glucose; Starch; 3',5'-Cyclic AMP; Phosphatidylinositol-3,4,5-trisphosphate

Related pathways:
* Glycolysis / Gluconeogenesis; Fatty acid biosynthesis; Starch and sucrose metabolism; MAPK signaling pathway; Phosphatidylinositol signaling system; Apoptosis
